Organism: Pangasianodon hypophthalmus. Proteins placed by automatic annotation (unreviewed entries).

Sub-pathway: S-adenosylmethioninamine from S-adenosyl-L-methionine
Step 1 of 1: adenosylmethionine decarboxylase (EC 4.1.1.50). Genes: PHYPO_G00185660 (A0A5N5JDN6)
  S-adenosyl-L-methionine + H(+) = S-adenosyl 3-(methylsulfanyl)propylamine + CO2 [RHEA:15981]

Pathway: S-adenosylmethioninamine biosynthesis (amine and polyamine biosynthesis) in Pangasianodon hypophthalmus.
